Organism: Eucalyptus grandis
Source: MapMan bin assignment (PLAZA 5.0)

Genes assigned to this bin (1):
- LOC104415115 (sucrose nonfermenting 4-like protein)

MapMan bin: Multi-process regulation > SnRK1-kinase regulatory system > SnRK1 protein kinase complex > regulatory subunit betagamma
Identifier: 27.3.1.4
Parent bin: Multi-process regulation > SnRK1-kinase regulatory system > SnRK1 protein kinase complex
